Organism: Paenibacillus mucilaginosus 3016. Proteins placed by automatic annotation (unreviewed entries).

Sub-pathway: S-adenosyl-L-methionine from L-methionine
Step 1 of 1: methionine adenosyltransferase (EC 2.5.1.6). Genes: metK (PM3016_87, H6NT61)
  L-methionine + ATP + H2O = S-adenosyl-L-methionine + phosphate + diphosphate [RHEA:21080]

Pathway: S-adenosyl-L-methionine biosynthesis (amino-acid biosynthesis) in Paenibacillus mucilaginosus 3016.
